Glycosphingolipid biosynthesis - globo and isoglobo series - Myotis brandtii (Brandt's bat)
KEGG pathway myb00603
Organism: Myotis brandtii (Brandt's bat) (Eukaryotes > Animals > Mammals > Chiroptera)
Genes are placed on KEGG's reference pathway by orthology. The organism may not use every step.
Class: Metabolism > Glycan biosynthesis and metabolism

## Glycosphingolipid biosynthesis, globo-series, LacCer => Gb4Cer (module M00068, complete in this genome)
Step 1: Lactosylceramide => Globotriaosylceramide. UDP-D-galactose + Lactosylceramide <=> UDP + Globotriaosylceramide (R05960, EC 2.4.1.228). Catalysed by lactosylceramide 4-alpha-galactosyltransferase: A4GALT (102242406).
Step 2: Globotriaosylceramide => Globoside. UDP-N-acetyl-D-galactosamine + Globotriaosylceramide <=> UDP + Globoside (R05962, EC 2.4.1.79). Catalysed by galactosylgalactosylglucosylceramide beta-D-acetylgalactosaminyltransferase: B3GALNT1 (102245995).

## Further reactions
  iGb3-Cer => iGb4-Cer. UDP-N-acetyl-D-galactosamine + iGb3-Cer <=> UDP + iGb4-Cer (R11321, EC 2.4.1.79). Catalysed by galactosylgalactosylglucosylceramide beta-D-acetylgalactosaminyltransferase: B3GALNT1.
  iGb4-Cer => (Gal)2 (GalNAc)2 (Glc)1 (Cer)1. UDP-N-acetyl-D-galactosamine + iGb4-Cer <=> UDP + G02977 (R11322, EC 2.4.1.88). Catalysed by globoside alpha-N-acetylgalactosaminyltransferase: GBGT1 (102239613).
  Globotriaosylceramide => Lactosylceramide. H2O + Globotriaosylceramide <=> D-Galactose + Lactosylceramide (R05961, EC 3.2.1.22). Catalysed by alpha-galactosidase: GLA (102248339).
  Globoside => Globotriaosylceramide. H2O + Globoside <=> N-Acetyl-D-galactosamine + Globotriaosylceramide (R05963, EC 3.2.1.52). Catalysed by hexosaminidase: HEXB (102247981), HEXA (102261445).
  Globoside => Galactosylgloboside. UDP-D-galactose + Globoside <=> UDP + Galactosylgloboside (R05964, EC 2.4.1.-). Catalysed by beta-1,3-galactosyltransferase 5: B3GALT5 (102239191).
  (Gal)4 (GalNAc)1 (Glc)1 (GlcNAc)1 (Cer)1 => (Gal)4 (GalNAc)1 (Glc)1 (GlcNAc)1 (LFuc)1 (Cer)1. GDP-L-fucose + G00103 <=> GDP + G00104 (R05904, EC 2.4.1.152). Catalysed by 4-galactosyl-N-acetylglucosaminide 3-alpha-L-fucosyltransferase: FUT9 (102244048).
  Galactosylgloboside => Monosialylgalactosylgloboside. CMP-N-acetylneuraminate + Galactosylgloboside <=> CMP + Monosialylgalactosylgloboside (R05967, EC 2.4.3.2). Catalysed by beta-galactoside alpha-2,3-sialyltransferase (sialyltransferase 4A): ST3GAL1 (102244244); beta-galactoside alpha-2,3-sialyltransferase (sialyltransferase 4B): ST3GAL2 (102252657).
  Monosialylgalactosylgloboside => V3(NeuAc)2-Gb5Cer. Monosialylgalactosylgloboside + CMP-N-acetylneuraminate <=> V3(NeuAc)2-Gb5Cer + CMP (R13175, EC 2.4.3.8). Catalysed by alpha-N-acetylneuraminate alpha-2,8-sialyltransferase (sialyltransferase 8A): ST8SIA1 (102249041).
  Galactosylgloboside => Globo-H. GDP-L-fucose + Galactosylgloboside <=> GDP + Globo-H (R05968, EC 2.4.1.69). Catalysed by galactoside 2-L-fucosyltransferase 1/2: FUT1 (102257351), FUT2 (102259445).
  Globo-H => Globo-A. Globo-H + UDP-N-acetyl-D-galactosamine <=> Globo-A + UDP (R13171, EC 2.4.1.40). Catalysed by histo-blood group ABO system transferase: ABO (102239108), 102250048.
  Globo-H => Globo-B. Globo-H + UDP-D-galactose <=> Globo-B + UDP (R13172, EC 2.4.1.37). Catalysed by histo-blood group ABO system transferase: ABO, 102250048.
  Globoside => Forssman antigen. UDP-N-acetyl-D-galactosamine + Globoside <=> UDP + Forssman antigen (R05965, EC 2.4.1.88). Catalysed by globoside alpha-N-acetylgalactosaminyltransferase: GBGT1.
  Forssman antigen => Globoside. H2O + Forssman antigen <=> N-Acetyl-D-galactosamine + Globoside (R05966, EC 3.2.1.49). Catalysed by alpha-N-acetylgalactosaminidase: NAGA (102258282).
  Globoside => IV4-alpha-Gal-Gb4Cer. UDP-D-galactose + Globoside <=> UDP + IV4-alpha-Gal-Gb4Cer (R11376, EC 2.4.1.228). Catalysed by lactosylceramide 4-alpha-galactosyltransferase: A4GALT.
  IV4-alpha-Gal-Gb4Cer => NORint. UDP-N-acetyl-D-galactosamine + IV4-alpha-Gal-Gb4Cer <=> UDP + NORint (R11379, EC 2.4.1.79). Catalysed by galactosylgalactosylglucosylceramide beta-D-acetylgalactosaminyltransferase: B3GALNT1.
  NORint => NOR2 antigen. UDP-D-galactose + NORint <=> UDP + NOR2 antigen (R11377, EC 2.4.1.228). Catalysed by lactosylceramide 4-alpha-galactosyltransferase: A4GALT.

## Modules complete in this genome
  Glycosphingolipid biosynthesis, globo-series, LacCer => Gb4Cer (M00068)
